Valine, leucine and isoleucine degradation - Mycobacteroides abscessus subsp. massiliense CCUG 48898 = JCM 15300
KEGG pathway mabl00280
Organism: Mycobacteroides abscessus subsp. massiliense CCUG 48898 = JCM 15300 (Prokaryotes > Bacteria > Actinomycetota > Mycobacteroides)
The steps and any description are KEGG's general ones. This genome's genes are matched to them by orthology.
Class: Metabolism > Amino acid metabolism

[Propanoyl-CoA metabolism, propanoyl-CoA => succinyl-CoA (module M00741, complete in this genome)]
(1) Propanoyl-CoA => (S)-Methylmalonyl-CoA. ATP + Propanoyl-CoA + HCO3- <=> ADP + Orthophosphate + (S)-Methylmalonyl-CoA (R01859, EC 6.4.1.3). Catalysed by acetyl-CoA/propionyl-CoA/long-chain acyl-CoA carboxylase, biotin carboxylase, biotin carboxyl carrier protein: MMASJCM_3642; acetyl-CoA/propionyl-CoA carboxylase carboxyl transferase subunit: MMASJCM_1794; propionyl-CoA/long-chain acyl-CoA carboxylase carboxyl transferase subunit: MMASJCM_3626; acyl-CoA carboxylase epsilon subunit: MMASJCM_3627.
(2) (S)-Methylmalonyl-CoA <=> (R)-Methylmalonyl-CoA. (R)-Methylmalonyl-CoA <=> (S)-Methylmalonyl-CoA (R02765, EC 5.1.99.1). Catalysed by methylmalonyl-CoA/ethylmalonyl-CoA epimerase: MMASJCM_1481.
(3) (R)-Methylmalonyl-CoA <=> Succinyl-CoA (R00833, EC 5.4.99.2). Catalysed by methylmalonyl-CoA mutase: MMASJCM_2674, MMASJCM_2675.

[Leucine degradation, leucine => acetoacetate + acetyl-CoA (module M00036, partly present)]
(1) L-Leucine <=> 4-Methyl-2-oxopentanoate. L-Leucine + 2-Oxoglutarate <=> 4-Methyl-2-oxopentanoate + L-Glutamate (R01090, EC 2.6.1.42). Catalysed by branched-chain amino acid aminotransferase: MMASJCM_1964.
(2) 4-Methyl-2-oxopentanoate + Enzyme N6-(lipoyl)lysine => [Dihydrolipoyllysine-residue (2-methylpropanoyl)transferase] S-(3-methylbutanoyl)dihydrolipoyllysine. 4-Methyl-2-oxopentanoate + Thiamin diphosphate <=> 3-Methyl-1-hydroxybutyl-ThPP + CO2 (R07601, EC 1.2.4.4). Catalysed by 2-oxoisovalerate dehydrogenase E1 component subunit alpha: MMASJCM_4912; 2-oxoisovalerate dehydrogenase E1 component subunit beta: MMASJCM_4911. Then: 3-Methyl-1-hydroxybutyl-ThPP + Enzyme N6-(lipoyl)lysine <=> [Dihydrolipoyllysine-residue (2-methylpropanoyl)transferase] S-(3-methylbutanoyl)dihydrolipoyllysine + Thiamin diphosphate (R07602, EC 1.2.4.4). Catalysed by 2-oxoisovalerate dehydrogenase E1 component subunit alpha: MMASJCM_4912; 2-oxoisovalerate dehydrogenase E1 component subunit beta: MMASJCM_4911.
(3) [Dihydrolipoyllysine-residue (2-methylpropanoyl)transferase] S-(3-methylbutanoyl)dihydrolipoyllysine => 3-Methylbutanoyl-CoA + Enzyme N6-(dihydrolipoyl)lysine. 3-Methylbutanoyl-CoA + Enzyme N6-(dihydrolipoyl)lysine <=> CoA + [Dihydrolipoyllysine-residue (2-methylpropanoyl)transferase] S-(3-methylbutanoyl)dihydrolipoyllysine (R04097, EC 2.3.1.168). Catalysed by 2-oxoisovalerate dehydrogenase E2 component (dihydrolipoyl transacylase): MMASJCM_4910.
(4) Enzyme N6-(dihydrolipoyl)lysine => Enzyme N6-(lipoyl)lysine. Enzyme N6-(dihydrolipoyl)lysine + NAD+ <=> Enzyme N6-(lipoyl)lysine + NADH + H+ (R07618, EC 1.8.1.4). Catalysed by dihydrolipoyl dehydrogenase: MMASJCM_4214.
(5) From the product of step 3: 3-Methylbutanoyl-CoA => 3-Methylcrotonyl-CoA. 3-Methylbutanoyl-CoA + FAD <=> 3-Methylcrotonyl-CoA + FADH2 (R04095, EC 1.3.8.7). Catalysed by acyl-CoA dehydrogenase: MMASJCM_0254, MMASJCM_0320, MMASJCM_1097, MMASJCM_1781, MMASJCM_3503, MMASJCM_3509, MMASJCM_3634, MMASJCM_4905.
(6) 3-Methylcrotonyl-CoA => 3-Methylglutaconyl-CoA. ATP + 3-Methylcrotonyl-CoA + HCO3- <=> ADP + Orthophosphate + 3-Methylglutaconyl-CoA (R04138, EC 6.4.1.4). Catalysed by 3-methylcrotonyl-CoA carboxylase alpha subunit: MMASJCM_4594; 3-methylcrotonyl-CoA carboxylase beta subunit: MMASJCM_4595.
(7) 3-Methylglutaconyl-CoA <=> (S)-3-Hydroxy-3-methylglutaryl-CoA. Reaction R02085. No gene is listed for this step.
(8) (S)-3-Hydroxy-3-methylglutaryl-CoA => Acetoacetate. (S)-3-Hydroxy-3-methylglutaryl-CoA <=> Acetyl-CoA + Acetoacetate (R01360, EC 4.1.3.4). Catalysed by hydroxymethylglutaryl-CoA lyase: MMASJCM_4705.

[Further reactions]
3-Methyl-2-oxobutanoic acid + Thiamin diphosphate => 2-Methyl-1-hydroxypropyl-ThPP. 3-Methyl-2-oxobutanoic acid + Thiamin diphosphate <=> 2-Methyl-1-hydroxypropyl-ThPP + CO2 (R07599, EC 1.2.4.4). Catalysed by 2-oxoisovalerate dehydrogenase E1 component subunit alpha: MMASJCM_4912; 2-oxoisovalerate dehydrogenase E1 component subunit beta: MMASJCM_4911.
2-Methyl-1-hydroxypropyl-ThPP + Enzyme N6-(lipoyl)lysine <=> [Dihydrolipoyllysine-residue (2-methylpropanoyl)transferase] S-(2-methylpropanoyl)dihydrolipoyllysine + Thiamin diphosphate (R07600, EC 1.2.4.4). Catalysed by 2-oxoisovalerate dehydrogenase E1 component subunit alpha: MMASJCM_4912; 2-oxoisovalerate dehydrogenase E1 component subunit beta: MMASJCM_4911.
(S)-3-Methyl-2-oxopentanoic acid + Thiamin diphosphate => 2-Methyl-1-hydroxybutyl-ThPP. (S)-3-Methyl-2-oxopentanoic acid + Thiamin diphosphate <=> 2-Methyl-1-hydroxybutyl-ThPP + CO2 (R07603, EC 1.2.4.4). Catalysed by 2-oxoisovalerate dehydrogenase E1 component subunit alpha: MMASJCM_4912; 2-oxoisovalerate dehydrogenase E1 component subunit beta: MMASJCM_4911.
Enzyme N6-(lipoyl)lysine + 2-Methyl-1-hydroxybutyl-ThPP => [Dihydrolipoyllysine-residue (2-methylpropanoyl)transferase] S-(2-methylbutanoyl)dihydrolipoyllysine + Thiamin diphosphate. 2-Methyl-1-hydroxybutyl-ThPP + Enzyme N6-(lipoyl)lysine <=> [Dihydrolipoyllysine-residue (2-methylpropanoyl)transferase] S-(2-methylbutanoyl)dihydrolipoyllysine + Thiamin diphosphate (R07604, EC 1.2.4.4). Catalysed by 2-oxoisovalerate dehydrogenase E1 component subunit alpha: MMASJCM_4912; 2-oxoisovalerate dehydrogenase E1 component subunit beta: MMASJCM_4911.
[Dihydrolipoyllysine-residue (2-methylpropanoyl)transferase] S-(2-methylbutanoyl)dihydrolipoyllysine => (S)-2-Methylbutanoyl-CoA + Enzyme N6-(dihydrolipoyl)lysine. (S)-2-Methylbutanoyl-CoA + Enzyme N6-(dihydrolipoyl)lysine <=> CoA + [Dihydrolipoyllysine-residue (2-methylpropanoyl)transferase] S-(2-methylbutanoyl)dihydrolipoyllysine (R03174, EC 2.3.1.168). Catalysed by 2-oxoisovalerate dehydrogenase E2 component (dihydrolipoyl transacylase): MMASJCM_4910.
(S)-2-Methylbutanoyl-CoA => 2-Methylbut-2-enoyl-CoA. (S)-2-Methylbutanoyl-CoA + Acceptor <=> 2-Methylbut-2-enoyl-CoA + Reduced acceptor (R03172, EC 1.3.8.5, 1.3.8.7). Catalysed by acyl-CoA dehydrogenase: MMASJCM_0254, MMASJCM_0320, MMASJCM_1097, MMASJCM_1781, MMASJCM_3503, MMASJCM_3509, MMASJCM_3634, MMASJCM_4905; short-chain 2-methylacyl-CoA dehydrogenase: MMASJCM_4593.
2-Methylbut-2-enoyl-CoA => (2S,3S)-3-Hydroxy-2-methylbutanoyl-CoA. (2S,3S)-3-Hydroxy-2-methylbutanoyl-CoA <=> 2-Methylbut-2-enoyl-CoA + H2O (R04204, EC 4.2.1.17). Catalysed by enoyl-CoA hydratase: MMASJCM_1211, MMASJCM_2701, MMASJCM_3382; 3-hydroxyacyl-CoA dehydrogenase / enoyl-CoA hydratase / 3-hydroxybutyryl-CoA epimerase: MMASJCM_0797.
(2S,3S)-3-Hydroxy-2-methylbutanoyl-CoA <=> 2-Methylacetoacetyl-CoA. (2S,3S)-3-Hydroxy-2-methylbutanoyl-CoA + NAD+ <=> 2-Methylacetoacetyl-CoA + NADH + H+ (R04203, EC 1.1.1.35). Catalysed by 3-hydroxyacyl-CoA dehydrogenase / enoyl-CoA hydratase / 3-hydroxybutyryl-CoA epimerase: MMASJCM_0797.
2-Methylacetoacetyl-CoA => Propanoyl-CoA + Acetyl-CoA. Propanoyl-CoA + Acetyl-CoA <=> CoA + 2-Methylacetoacetyl-CoA (R00927, EC 2.3.1.16). Catalysed by acetyl-CoA acyltransferase: MMASJCM_0370, MMASJCM_0439, MMASJCM_0589, MMASJCM_0602, MMASJCM_0916, MMASJCM_1036, MMASJCM_1782, MMASJCM_3463.
Acetyl-CoA <=> Acetoacetyl-CoA. 2 Acetyl-CoA <=> CoA + Acetoacetyl-CoA (R00238, EC 2.3.1.16, 2.3.1.9). Catalysed by acetyl-CoA C-acetyltransferase: MMASJCM_0437, MMASJCM_0782, MMASJCM_0796, MMASJCM_1014, MMASJCM_1016, MMASJCM_1218, MMASJCM_1482, MMASJCM_3842, MMASJCM_4254, MMASJCM_4504; acetyl-CoA acyltransferase: MMASJCM_0370, MMASJCM_0439, MMASJCM_0589, MMASJCM_0602, MMASJCM_0916, MMASJCM_1036, MMASJCM_1782, MMASJCM_3463.
Acetyl-CoA + Acetoacetyl-CoA => (S)-3-Hydroxy-3-methylglutaryl-CoA. (S)-3-Hydroxy-3-methylglutaryl-CoA + CoA <=> Acetyl-CoA + H2O + Acetoacetyl-CoA (R01978, EC 2.3.3.10). Catalysed by hydroxymethylglutaryl-CoA synthase: MMASJCM_1015.
[Dihydrolipoyllysine-residue (2-methylpropanoyl)transferase] S-(2-methylpropanoyl)dihydrolipoyllysine => 2-Methylpropanoyl-CoA + Enzyme N6-(dihydrolipoyl)lysine. 2-Methylpropanoyl-CoA + Enzyme N6-(dihydrolipoyl)lysine <=> CoA + [Dihydrolipoyllysine-residue (2-methylpropanoyl)transferase] S-(2-methylpropanoyl)dihydrolipoyllysine (R02662, EC 2.3.1.168). Catalysed by 2-oxoisovalerate dehydrogenase E2 component (dihydrolipoyl transacylase): MMASJCM_4910.
2-Methylpropanoyl-CoA => 2-Methylprop-2-enoyl-CoA. 2-Methylpropanoyl-CoA + Acceptor <=> 2-Methylprop-2-enoyl-CoA + Reduced acceptor (R02661, EC 1.3.8.5, 1.3.8.7). Catalysed by acyl-CoA dehydrogenase: MMASJCM_0254, MMASJCM_0320, MMASJCM_1097, MMASJCM_1781, MMASJCM_3503, MMASJCM_3509, MMASJCM_3634, MMASJCM_4905; short-chain 2-methylacyl-CoA dehydrogenase: MMASJCM_4593.
2-Methylprop-2-enoyl-CoA => (S)-3-Hydroxyisobutyryl-CoA. 2-Methylprop-2-enoyl-CoA + H2O <=> (S)-3-Hydroxyisobutyryl-CoA (R04224, EC 4.2.1.17). Catalysed by enoyl-CoA hydratase: MMASJCM_1211, MMASJCM_2701, MMASJCM_3382; 3-hydroxyacyl-CoA dehydrogenase / enoyl-CoA hydratase / 3-hydroxybutyryl-CoA epimerase: MMASJCM_0797.
(S)-3-Hydroxyisobutyrate <=> (S)-Methylmalonate semialdehyde. (S)-3-Hydroxyisobutyrate + NAD+ <=> (S)-Methylmalonate semialdehyde + NADH + H+ (R05066, EC 1.1.1.31). Catalysed by 3-hydroxyisobutyrate dehydrogenase: MMASJCM_1212, MMASJCM_4543.
(S)-Methylmalonate semialdehyde => Methylmalonate. (S)-Methylmalonate semialdehyde + NAD+ + H2O <=> Methylmalonate + NADH + H+ (R03869, EC 1.2.1.3). Catalysed by aldehyde dehydrogenase (NAD+): MMASJCM_1031, MMASJCM_1245, MMASJCM_4541, MMASJCM_4661.
3-Methylcrotonyl-CoA <=> 3-Hydroxyisovaleryl-CoA. 3-Hydroxyisovaleryl-CoA <=> 3-Methylcrotonyl-CoA + H2O (R04137, EC 4.2.1.17). Catalysed by enoyl-CoA hydratase: MMASJCM_1211, MMASJCM_2701, MMASJCM_3382; 3-hydroxyacyl-CoA dehydrogenase / enoyl-CoA hydratase / 3-hydroxybutyryl-CoA epimerase: MMASJCM_0797.
Acetoacetate => Acetoacetyl-CoA. ATP + Acetoacetate + CoA <=> AMP + Diphosphate + Acetoacetyl-CoA (R01357, EC 6.2.1.16). Catalysed by acetoacetyl-CoA synthetase: MMASJCM_4445.
L-Valine <=> 3-Methyl-2-oxobutanoic acid. L-Valine + 2-Oxoglutarate <=> 3-Methyl-2-oxobutanoic acid + L-Glutamate (R01214, EC 2.6.1.42). Catalysed by branched-chain amino acid aminotransferase: MMASJCM_1964.
2-Methyl-3-oxopropanoate => Propanoyl-CoA. 2-Methyl-3-oxopropanoate + CoA + NAD+ <=> Propanoyl-CoA + CO2 + NADH + H+ (R00922, EC 1.2.1.27). Catalysed by malonate-semialdehyde dehydrogenase (acetylating) / methylmalonate-semialdehyde dehydrogenase: MMASJCM_1215.
L-Isoleucine <=> (S)-3-Methyl-2-oxopentanoic acid. L-Isoleucine + 2-Oxoglutarate <=> (S)-3-Methyl-2-oxopentanoic acid + L-Glutamate (R02199, EC 2.6.1.42). Catalysed by branched-chain amino acid aminotransferase: MMASJCM_1964.
L-3-Aminoisobutanoate <=> (S)-Methylmalonate semialdehyde. L-3-Aminoisobutanoate + 2-Oxoglutarate <=> (S)-Methylmalonate semialdehyde + L-Glutamate (R04188, EC 2.6.1.22). Catalysed by 4-aminobutyrate aminotransferase / (S)-3-amino-2-methylpropionate transaminase / 5-aminovalerate transaminase: MMASJCM_0769, MMASJCM_4293.

[Modules complete in this genome]
Propanoyl-CoA metabolism, propanoyl-CoA => succinyl-CoA (M00741)
